Pathway: Mismatch repair - Halalkaliarchaeum sp. AArc-CO
KEGG pathway haaa03430
Organism: Halalkaliarchaeum sp. AArc-CO (Prokaryotes > Archaea > Methanobacteriota > Halalkaliarchaeum)
Projected from a reference pathway through KEGG orthologs, so not all of it need apply to this organism.
Class: Genetic Information Processing > Replication and repair

DNA mismatch repair (MMR) is a highly conserved biological pathway that plays a key role in maintaining genomic stability. MMR corrects DNA mismatches generated during DNA replication, thereby preventing mutations from becoming permanent in dividing cells. MMR also suppresses homologous recombination and was recently shown to play a role in DNA damage signaling. Defects in MMR are associated with genome-wide instability, predisposition to certain types of cancer including HNPCC, resistance to certain chemotherapeutic agents, and abnormalities in meiosis and sterility in mammalian systems. The Escherichia coli MMR pathway has been extensively studied and is well characterized. In E. coli, the mismatch-activated MutS-MutL-ATP complex licenses MutH to incise the nearest unmethylated GATC sequence. UvrD and an exonuclease generate a gap. This gap is filled by pol III and DNA ligase. The GATC sites are then methylated by Dam. Several human MMR proteins have been identified based on their homology to E. coli MMR proteins. These include human homologs of MutS and MutL. Although E. coli MutS and MutL proteins are homodimers, human MutS and MutL homologs are heterodimers. The role of hemimethylated dGATC sites as a signal for strand discrimination is not conserved from E. coli to human. Human MMR is presumed to be nick-directed in vivo, and is thought to discriminate daughter and template strands using a strand-specific nick.

Genes:
* mutS (AArcCO_0181): Mismatch repair ATPase (MutS family) [K03555]
* mutS-2 (AArcCO_2066): Mismatch repair ATPase (MutS family) [K03555]
* mutS2 (AArcCO_0225): DNA structure-specific ATPase involved in suppression of recombination, MutS family [K07456]
* mutS2-2 (AArcCO_1063): DNA structure-specific ATPase involved in suppression of recombination, MutS family [K07456]
* mutL (AArcCO_0329): DNA mismatch repair enzyme (predicted ATPase) [K03572]
* mutL2 (AArcCO_2067): DNA mismatch repair enzyme (predicted ATPase) [K03572]
* uvrD (AArcCO_0610): Superfamily I DNA and RNA helicase [K03657; EC 5.6.2.4]
* recB (AArcCO_1374): ATP-dependent exoDNAse (exonuclease V) beta subunit (contains helicase and exonuclease domains) [K03657; EC 5.6.2.4]
* recJ (AArcCO_0099): Single-stranded DNA-specific exonuclease RecJ [K07462; EC 3.1.-.-]
* lig (AArcCO_2903): NAD-dependent DNA ligase [K01972; EC 6.5.1.2]
* dnaN (AArcCO_3063): DNA polymerase sliding clamp subunit [K04802]
* rpa1-2 (AArcCO_0163): ssDNA-binding replication factor A, large subunit [K07466]
